Protoporphyrin-IX biosynthesis in Sphingopyxis bauzanensis

Class: Porphyrin-containing compound metabolism. Proteins placed by automatic annotation (unreviewed entries).

Sub-pathway: 5-aminolevulinate from glycine
Step 1 of 1: 5-aminolevulinate synthase (EC 2.3.1.37). Genes: hemA (CDQ92_14850, A0A246JUJ7)
  succinyl-CoA + glycine + H(+) = 5-aminolevulinate + CO2 + CoA [RHEA:12921]

Sub-pathway: coproporphyrinogen-III from 5-aminolevulinate
Step 1 of 4: porphobilinogen synthase (EC 4.2.1.24). Genes: CDQ92_17140 (A0A246JPP8)
  2 5-aminolevulinate = porphobilinogen + 2 H2O + H(+) [RHEA:24064]
Step 2 of 4: hydroxymethylbilane synthase (EC 2.5.1.61). Genes: hemC (CDQ92_03050, A0A246K1D1)
  4 porphobilinogen + H2O = hydroxymethylbilane + 4 NH4(+) [RHEA:13185]
Step 4 of 4: uroporphyrinogen decarboxylase (EC 4.1.1.37). Genes: hemE (CDQ92_02875, A0A246K116)
  uroporphyrinogen III + 4 H(+) = coproporphyrinogen III + 4 CO2 [RHEA:19865]

Sub-pathway: protoporphyrin-IX from protoporphyrinogen-IX
Step 1 of 1. Genes: CDQ92_07570 (A0A246JWL2), CDQ92_02880 (A0A246K0T1)
  protoporphyrinogen IX + 3 A = protoporphyrin IX + 3 AH2 [RHEA:62000]
